2-deoxy-D-ribose 1-phosphate degradation in Halococcus salifodinae DSM 8989

Class: Carbohydrate degradation. Proteins placed by automatic annotation (unreviewed entries).

Sub-pathway: D-glyceraldehyde 3-phosphate and acetaldehyde from 2-deoxy-alpha-D-ribose 1-phosphate
Step 2 of 2: deoxyribose-phosphate aldolase (EC 4.1.2.4). Genes: deoC (C450_02334, M0NC91)
  2-deoxy-D-ribose 5-phosphate = D-glyceraldehyde 3-phosphate + acetaldehyde [RHEA:12821]
